Lyases: aTP-independent chelatases (EC 4.98) in the metabolic network bigg_iAF1260 of Escherichia coli (strain K12)

- Ferrochelatase (FCLT): protoporphyrin IX + Fe(2+) => heme b + 2 H(+) [cytoplasm]. Genes: hemH. EC 4.98.1.1
